Degradation of flavonoids - Escherichia marmotae
KEGG pathway ema00946
Organism: Escherichia marmotae (Prokaryotes > Bacteria > Enterobacteria > Escherichia)
Genes are placed on KEGG's reference pathway by orthology. The organism may not use every step.
Class: Metabolism > Biosynthesis of other secondary metabolites

Flavonoids are polyphenolic compounds with the C6-C3-C6 skeleton structure. Natural flavonoids, including their O-glycoside and C-glycoside forms, are synthesized as plant secondary metabolites and thus ubiquitously found in foods of plant origin. Because of the potential health benefits of dietary flavonoids, there has been much interest in characterizing the involvement of gut microbiome and identifying key metabolites and their interactions. For example, equol metabolized from soy products is known to have estrogenic activity.

Reactions:
Daidzin => Daidzein. Daidzin + H2O <=> Daidzein + beta-D-Glucose (R13051, EC 3.2.1.21). Catalysed by beta-glucosidase: C1192_01295.
Genistin => Genistein. Genistin + H2O <=> Genistein + beta-D-Glucose (R13052, EC 3.2.1.21). Catalysed by beta-glucosidase: C1192_01295.
Isoquercitrin => Quercetin. Isoquercitrin + H2O <=> Quercetin + beta-D-Glucose (R13065, EC 3.2.1.21). Catalysed by beta-glucosidase: C1192_01295.
Naringenin 7-O-beta-D-glucoside => Naringenin. Naringenin 7-O-beta-D-glucoside + H2O <=> Naringenin + beta-D-Glucose (R13081, EC 3.2.1.21). Catalysed by beta-glucosidase: C1192_01295.
